Organism: Physcomitrium patens
Source: MapMan bin assignment (MapMan store resource 542)

Genes assigned to this bin (1):
- pp3c1_32920v3.1

MapMan bin: Redox homeostasis > glutathione-based redox regulation > glutathione S-transferase activities > class zeta glutathione S-transferase
Identifier: 10.3.3.1
Parent bin: Redox homeostasis > glutathione-based redox regulation > glutathione S-transferase activities
